Protein biosynthesis > mRNA quality control
Tripterygium wilfordii, MapMan bin assignment (PLAZA 5.0)

Identifier: 17.3
Parent bin: Protein biosynthesis
Child terms with annotated genes: Protein biosynthesis > mRNA quality control > Exon Junction complex (EJC) (20); Protein biosynthesis > mRNA quality control > NMD Nonsense-Mediated Decay (19); Protein biosynthesis > mRNA quality control > NGD No-Go Decay (7)

Protein biosynthesis > mRNA quality control > Exon Junction complex (EJC) (20):
- TWI12G0521
- TWI14G0535
- TWI18G0488
- TWI23G0447
- TWI23G0644
- TWI23G1276
- TWI32G0677
- TWI34G0098
- TWI38G1616
- TWI39G0564
- TWI53G1642
- TWI59G0764
- TWI59G1038
- TWI59G1202
- TWI60G0042
- TWI74G0010
- TWI74G0949
- TWI75G0984
- TWI77G0023
- TWI77G0890

Protein biosynthesis > mRNA quality control > NMD Nonsense-Mediated Decay (19):
- TWI75G0995
- TWI15G1255
- TWI75G1453
- TWI36G0251
- TWI81G0847
- TWI14G0679
- TWI15G0852
- TWI53G1145
- TWI23G1244
- TWI18G0120
- TWI60G0475
- TWI79G0599
- TWI74G0484
- TWI75G0009
- TWI60G1508
- TWI77G0714
- TWI59G0266
- TWI74G0935
- TWI79G0699

Protein biosynthesis > mRNA quality control > NGD No-Go Decay (7):
- TWI14G1233
- TWI32G0853
- TWI73G0848
- TWI59G0124
- TWI34G1405
- TWI31G1315
- TWI14G0774
